Amino acid metabolism > biosynthesis > pyruvate family > pyruvate-derived amino acids > ketol-acid reductoisomerase
Setaria italica, MapMan bin assignment (PLAZA 5.0)

Identifier: 4.1.3.2.2
Parent bin: Amino acid metabolism > biosynthesis > pyruvate family > pyruvate-derived amino acids

Genes assigned to this bin (2):
- Seita.5G246700
- Seita.3G138300
